A KEGG organism pathway
Organism: Atlantibacter subterraneus (Prokaryotes > Bacteria > Enterobacteria > Atlantibacter)
Genes are placed on KEGG's reference pathway by orthology. The organism may not use every step.

## Reactions
  Urea => Urea-1-carboxylate. ATP + Urea + HCO3- <=> ADP + Orthophosphate + Urea-1-carboxylate (R00774, EC 6.3.4.6). Catalysed by urea/guanidine carboxylase: uca (NLZ15_00550), uca (NLZ15_11445).
  Urea-1-carboxylate => CO2. Urea-1-carboxylate + H2O <=> 2 CO2 + 2 Ammonia (R00005, EC 3.5.1.54). Catalysed by allophanate hydrolase: atzF (NLZ15_11450).
  Biuret => Urea-1-carboxylate. Biuret + H2O <=> Urea-1-carboxylate + Ammonia (R05563, EC 3.5.1.84). Catalysed by biuret amidohydrolase: NLZ15_00705.
  ATP + Guanidine + HCO3- <=> ADP + Orthophosphate + Carboxyguanidine (R13626, EC 6.3.4.26). Catalysed by urea/guanidine carboxylase: uca.

This pathway is Atrazine degradation - Atlantibacter subterraneus.
KEGG pathway asub00791
Class: Metabolism > Xenobiotics biodegradation and metabolism
